XMP biosynthesis via de novo pathway in Eremomyces bilateralis CBS 781.70

Class: Purine metabolism. Proteins placed by automatic annotation (unreviewed entries).

Sub-pathway: XMP from IMP
Step 1 of 1: IMP dehydrogenase (EC 1.1.1.205). Genes: P152DRAFT_460048 (A0A6G1FYA2)
  IMP + NAD(+) + H2O = XMP + NADH + H(+) [RHEA:11708]
